Pathway: Caprolactam degradation - Lacipirellula parvula
KEGG pathway lpav00930
Organism: Lacipirellula parvula (Prokaryotes > Bacteria > Planctomycetota > Lacipirellula)
The steps and any description are KEGG's general ones. This genome's genes are matched to them by orthology.
Class: Metabolism > Xenobiotics biodegradation and metabolism

[Reactions]
  epsilon-Caprolactone => 6-Hydroxyhexanoic acid. epsilon-Caprolactone + H2O <=> 6-Hydroxyhexanoic acid (R03751, EC 3.1.1.17). Catalysed by gluconolactonase: PLANPX_3312, PLANPX_5447.
  5-Carboxy-2-pentenoyl-CoA => (3S)-3-Hydroxyadipyl-CoA. 5-Carboxy-2-pentenoyl-CoA + H2O <=> (3S)-3-Hydroxyadipyl-CoA (R06942, EC 4.2.1.17). Catalysed by 3-hydroxyacyl-CoA dehydrogenase / enoyl-CoA hydratase / 3-hydroxybutyryl-CoA epimerase / enoyl-CoA isomerase: PLANPX_6167.
  (3S)-3-Hydroxyadipyl-CoA => 3-Oxoadipyl-CoA. (3S)-3-Hydroxyadipyl-CoA + NAD+ <=> 3-Oxoadipyl-CoA + NADH + H+ (R06941, EC 1.1.1.35). Catalysed by 3-hydroxyacyl-CoA dehydrogenase / enoyl-CoA hydratase / 3-hydroxybutyryl-CoA epimerase / enoyl-CoA isomerase: PLANPX_6167.
